Organism: Cardamine hirsuta
Source: MapMan bin assignment (PLAZA 5.0)

Amylase activities (10):
CARHR062910 CARHR069670 CARHR100350 CARHR126100 CARHR194330 CARHR221930 CARHR223690 CARHR232390 CARHR248610 CARHR269020

Activities (2):
CARHR208930, CARHR260080

Plastidial glucanotransferase (1):
CARHR278870

Plastidial alpha-glucan phosphorylase (1):
CARHR154040

MapMan bin: Carbohydrate metabolism > starch metabolism > degradation > hydrolysis and phosphorolysis
Identifier: 3.2.3.3
Parent bin: Carbohydrate metabolism > starch metabolism > degradation
Child terms with annotated genes: Carbohydrate metabolism > starch metabolism > degradation > hydrolysis and phosphorolysis > amylase activities (10); Carbohydrate metabolism > starch metabolism > degradation > hydrolysis and phosphorolysis > starch-debranching activities (2); Carbohydrate metabolism > starch metabolism > degradation > hydrolysis and phosphorolysis > plastidial glucanotransferase (DPE1) (1); Carbohydrate metabolism > starch metabolism > degradation > hydrolysis and phosphorolysis > plastidial alpha-glucan phosphorylase (1)
